Pathway: Biosynthesis of unsaturated fatty acids - Methyloversatilis sp. RAC08
KEGG pathway metr01040
Organism: Methyloversatilis sp. RAC08 (Prokaryotes > Bacteria > Betaproteobacteria > Methyloversatilis)
Genes are placed on KEGG's reference pathway by orthology. The organism may not use every step.
Class: Metabolism > Lipid metabolism

[Reactions]
Palmitoyl-CoA => Hexadecanoic acid. Palmitoyl-CoA + H2O <=> CoA + Hexadecanoic acid (R01274, EC 3.1.2.2, 3.1.2.-). Catalysed by acyl-CoA thioesterase I: BSY238_3607; acyl-CoA thioesterase: BSY238_2422.
Stearoyl-CoA => Oleoyl-CoA. Stearoyl-CoA + 2 Ferrocytochrome b5 + Oxygen + 2 H+ <=> Oleoyl-CoA + 2 Ferricytochrome b5 + 2 H2O (R02222, EC 1.14.19.1). Catalysed by stearoyl-CoA desaturase (Delta-9 desaturase): BSY238_1906, BSY238_2632.
Palmitoyl-CoA => Palmitoleoyl-CoA. Palmitoyl-CoA + 2 Ferrocytochrome b5 + Oxygen + 2 H+ <=> Palmitoleoyl-CoA + 2 Ferricytochrome b5 + 2 H2O (R12173, EC 1.14.19.1). Catalysed by stearoyl-CoA desaturase (Delta-9 desaturase): BSY238_1906, BSY238_2632.
